KDO(2)-lipid A biosynthesis in Salinimonas sediminis

Class: Glycolipid biosynthesis. Proteins placed by automatic annotation (unreviewed entries).

Sub-pathway: KDO(2)-lipid A from CMP-3-deoxy-D-manno-octulosonate and lipid IV(A)
Step 3 of 4: Kdo2-lipid IVA acyltransferase (EC 2.3.1.241). Genes: lpxL (D0Y50_14020, A0A346NPB0)
  an alpha-Kdo-(2->4)-alpha-Kdo-(2->6)-lipid IVA + a fatty acyl-[ACP] = an alpha-Kdo-(2->4)-alpha-Kdo-(2->6)-(acyl)-lipid IVA + holo-[ACP] [RHEA:69396]

Not placed at a step:
Other members. Genes: acpP (D0Y50_07950, A0A346NL94)
